A KEGG organism pathway
Organism: Syntrophus aciditrophicus (Prokaryotes > Bacteria > Thermodesulfobacteriota > Syntrophus)
The steps and any description are KEGG's general ones. This genome's genes are matched to them by orthology.

Genes
- SYN_02759: transcription-repair coupling factor [K03723; EC 5.6.2.4]
- SYN_02486: excinuclease ABC subunit [K03701]
- SYN_00609: excinuclease ABC subunit [K03702]
- SYN_01348: nuclease subunit of the excinuclease complex [K03703]
- SYN_01849: ATP-dependent DNA helicase [K03657; EC 5.6.2.4]
- SYN_02537: uvrD/rep helicase [K03657; EC 5.6.2.4]
- SYN_02908: ATP-dependent DNA helicase [K03657; EC 5.6.2.4]
- SYN_02261: DNA polymerase I [K02335; EC 2.7.7.7]
- SYN_02935: NAD-dependent DNA ligase [K01972; EC 6.5.1.2]

The pathway described above: Nucleotide excision repair - Syntrophus aciditrophicus
KEGG pathway sat03420
Class: Genetic Information Processing > Replication and repair
